A KEGG organism pathway
Organism: Providencia xihuensis (Prokaryotes > Bacteria > Enterobacteria > Providencia)
Projected from a reference pathway through KEGG orthologs, so not all of it need apply to this organism.
Only part of this genome's gene assignments is listed here.

[Reactions]
* L-Selenocysteine => L-Alanine + Hydrogen selenide. L-Selenocysteine + Reduced acceptor <=> Hydrogen selenide + L-Alanine + Acceptor (R03599, EC 4.4.1.16). Catalysed by cysteine desulfurase / selenocysteine lyase: sufS (ACE2AL_12100).
* Hydrogen selenide => Selenophosphoric acid. ATP + Hydrogen selenide + H2O <=> AMP + Selenophosphoric acid + Orthophosphate (R03595, EC 2.7.9.3). Catalysed by selenide, water dikinase: selD (ACE2AL_09875).
* L-Seryl-tRNA(Sec) + Selenophosphoric acid => L-Selenocysteinyl-tRNA(Sec). L-Seryl-tRNA(Sec) + Selenophosphoric acid <=> L-Selenocysteinyl-tRNA(Sec) + Orthophosphate (R08219, EC 2.9.1.1). Catalysed by L-seryl-tRNA(Ser) seleniumtransferase: selA (ACE2AL_20250).
* Selenate => Adenylyl selenate. ATP + Selenate <=> Diphosphate + Adenylyl selenate (R04929, EC 2.7.7.4). Catalysed by sulfate adenylyltransferase subunit 1: cysN (ACE2AL_04690); sulfate adenylyltransferase subunit 2: cysD (ACE2AL_04685).
* Se-Methyl-L-selenocysteine => Methaneselenol. Se-Methyl-L-selenocysteine + H2O <=> Pyruvate + Ammonia + Methaneselenol (R09366, EC 4.4.1.1). Catalysed by cystathionine gamma-lyase: ACE2AL_05990.
* L-Selenocysteine => L-Selenocystathionine. O-Phosphorylhomoserine + L-Selenocysteine <=> L-Selenocystathionine + Orthophosphate (R04944, EC 2.5.1.48). Catalysed by cystathionine gamma-synthase: metB (ACE2AL_19740).
* Selenohomocysteine => L-Selenomethionine. Selenohomocysteine + 5-Methyltetrahydropteroyltri-L-glutamate <=> L-Selenomethionine + Tetrahydropteroyltri-L-glutamate (R09365, EC 2.1.1.13). Catalysed by 5-methyltetrahydrofolate--homocysteine methyltransferase: metH (ACE2AL_02040).
* L-Selenomethionine => Methaneselenol. L-Selenomethionine + H2O <=> Methaneselenol + Ammonia + 2-Oxobutanoate (R04770, EC 4.4.1.1, 4.4.1.11). Catalysed by cystathionine gamma-lyase: ACE2AL_05990; methionine-gamma-lyase: ACE2AL_03335.
* L-Selenomethionine => Selenomethionyl-tRNA(Met). ATP + L-Selenomethionine + tRNA(Met) <=> AMP + Diphosphate + Selenomethionyl-tRNA(Met) (R04773, EC 6.1.1.10). Catalysed by methionyl-tRNA synthetase: metG (ACE2AL_14595).
* L-Selenocysteine => L-Selenocystathionine. O-Succinyl-L-homoserine + L-Selenocysteine <=> L-Selenocystathionine + Succinate (R04946, EC 2.5.1.48). Catalysed by cystathionine gamma-synthase: metB.
* Selenate => Selenite. Selenite + H2O + Ferricytochrome c <=> Selenate + Ferrocytochrome c (R07229, EC 1.97.1.9). Catalysed by Tat-targeted selenate reductase subunit YnfF: ynfF (ACE2AL_06030).
* Selenite => Hydrogen selenide. Hydrogen selenide + 3 NADP+ + 3 H2O <=> Selenite + 3 NADPH + 5 H+ (R03596, EC 1.8.1.9). Catalysed by thioredoxin reductase (NADPH): trxB (ACE2AL_14310).
* Methylselenic acid => Methaneselenol. 2 NADPH + 2 H+ + Methylselenic acid <=> 2 NADP+ + 2 H2O + Methaneselenol (R09372, EC 1.8.1.9). Catalysed by thioredoxin reductase (NADPH): trxB.

This pathway is Selenocompound metabolism - Providencia xihuensis.
KEGG pathway pxh00450
Class: Metabolism > Metabolism of other amino acids
